# Riboflavin metabolism - Streptomyces broussonetiae
KEGG pathway sbro00740
Organism: Streptomyces broussonetiae (Prokaryotes > Bacteria > Actinomycetota > Streptomyces)
Projected from a reference pathway through KEGG orthologs, so not all of it need apply to this organism.
Only part of this genome's gene assignments is listed here.
Class: Metabolism > Metabolism of cofactors and vitamins

Reactions
* GTP => 2,5-Diamino-6-(5-phospho-D-ribosylamino)pyrimidin-4(3H)-one. GTP + 4 H2O <=> Formate + 2,5-Diamino-6-(5-phospho-D-ribosylamino)pyrimidin-4(3H)-one + 2 Orthophosphate (R00425, EC 3.5.4.25). Catalysed by GTP cyclohydrolase II: ribA (GQF42_21845), ribA (GQF42_37110).
* Riboflavin => FMN. ATP + Riboflavin <=> ADP + FMN (R00549, EC 2.7.1.26). Catalysed by riboflavin kinase / FMN adenylyltransferase: GQF42_31175.
* FMN => FAD. ATP + FMN <=> Diphosphate + FAD (R00161, EC 2.7.7.2). Catalysed by riboflavin kinase / FMN adenylyltransferase: GQF42_31175.
* Dimethylallyl phosphate + Reduced FMN => Prenylated FMNH2. Dimethylallyl phosphate + Reduced FMN <=> Prenylated FMNH2 + Orthophosphate (R11225, EC 2.5.1.129). Catalysed by flavin prenyltransferase: GQF42_01315, GQF42_01330, GQF42_01340, GQF42_25410, GQF42_40260.
